One subsystem of Cryptococcus neoformans var. grubii H99 (sysyboom/iCNG99), a genome-scale metabolic model of Cryptococcus neoformans: 12 reactions and 8 genes.

- Thiamine + ATP -> Thiamin diphosphate + 2 H+ + AMP in the mitochondria. ATP:thiamine diphosphotransferase (EC 2.7.6.2), encoded by CNAG_04440. homology;annotation
- Thiamin diphosphate + ADP -> Thiamin triphosphate + H+ + AMP in the mitochondria. ADP:thiamin-diphosphate phosphotransferase (EC 2.7.4.3), encoded by CNAG_02007 or CNAG_00877. homology;annotation;merlin
- Thiamin monophosphate + H2O + H+ -> Thiamine + Orthophosphate in the cytoplasm. thiamin monophosphate phosphohydrolase (EC 3.1.3.1, 3.1.3.2, 3.1.3.100), encoded by CNAG_03871 or CNAG_06967 or CNAG_02944. homology;annotation
- Thiamine + ATP -> Thiamin diphosphate + 2 H+ + AMP in the cytoplasm. ATP:thiamine diphosphotransferase (EC 2.7.6.2), encoded by CNAG_04440. homology;annotation
- Thiamin diphosphate + ADP -> Thiamin triphosphate + H+ + AMP in the cytoplasm. ADP:thiamin-diphosphate phosphotransferase (EC 2.7.4.3), encoded by CNAG_02007 or CNAG_00877. homology;annotation;merlin
- Thiamine + H2O -> H+ + 5-(2-Hydroxyethyl)-4-methylthiazole + 4-Amino-5-hydroxymethyl-2-methylpyrimidine in the cytoplasm. Thiamin hydrolase (EC 3.5.99.2), encoded by CNAG_03592. homology;annotation
- ATP + 4-Amino-5-hydroxymethyl-2-methylpyrimidine -> 2 H+ + ADP + 4-Amino-2-methyl-5-(phosphooxymethyl)pyrimidine in the cytoplasm. ATP:4-amino-5-hydroxymethyl-2-methylpyrimidine 5-phosphotransferase (EC 2.7.1.49), encoded by CNAG_03592. homology;annotation
- H+ + ATP + 4-Amino-2-methyl-5-(phosphooxymethyl)pyrimidine -> ADP + 4-Amino-5-hydroxymethyl-2-methylpyrimidine diphosphate in the cytoplasm. ATP:4-amino-2-methyl-5-phosphomethylpyrimidine phosphotransferase (EC 2.7.4.7), encoded by CNAG_03592. homology;annotation
- Thiamin monophosphate + H2O + H+ -> Thiamine + Orthophosphate in the extracellular. thiamin monophosphate phosphohydrolase (EC 3.1.3.1, 3.1.3.2, 3.1.3.100), encoded by CNAG_03871 or CNAG_06967 or CNAG_02944. homology;annotation
- Thiamin monophosphate + H2O + H+ -> Thiamine + Orthophosphate in the nucleus. thiamin monophosphate phosphohydrolase (EC 3.1.3.1, 3.1.3.2, 3.1.3.100), encoded by CNAG_03871 or CNAG_06967 or CNAG_02944. homology;annotation
- H2O + H+ + 4-Amino-5-aminomethyl-2-methylpyrimidine -> Ammonia + 4-Amino-5-hydroxymethyl-2-methylpyrimidine in the cytoplasm. 4-amino-5-aminomethyl-2-methylpyrimidine aminohydrolase (EC 3.5.99.2, 3.5.99.-), encoded by CNAG_03592. homology;annotation
- L-Cysteine + H+ + [Enzyme]-cysteine -> L-Alanine + [Enzyme]-S-sulfanylcysteine in the mitochondria. L-cysteine:[enzyme]-cysteine sulfurtransferase (EC 2.8.1.7), encoded by CNAG_01442. homology;annotation

Subsystem: Thiamine metabolism